Phytohormone action > ethylene
Zostera marina, MapMan bin assignment (PLAZA 5.0)

Identifier: 11.5
Parent bin: Phytohormone action
Child terms with annotated genes: Phytohormone action > ethylene > biosynthesis (2); Phytohormone action > ethylene > perception and signal transduction (7)

Phytohormone action > ethylene > biosynthesis (2):
- Zosma01g20720
- Zosma05g28550

Phytohormone action > ethylene > perception and signal transduction (7):
- Zosma06g23660
- Zosma01g07670
- Zosma01g42670
- Zosma05g21350
- Zosma02g16960
- Zosma03g28910
- Zosma02g24210
